Chorismate biosynthesis in Carnobacterium viridans

Class: Metabolic intermediate biosynthesis. Proteins placed by automatic annotation (unreviewed entries).

Sub-pathway: chorismate from D-erythrose 4-phosphate and phosphoenolpyruvate
Step 2 of 7: 3-dehydroquinate synthase (EC 4.2.3.4). Genes: aroB (SAMN04487752_1592, A0A1H0ZM90)
  7-phospho-2-dehydro-3-deoxy-D-arabino-heptonate = 3-dehydroquinate + phosphate [RHEA:21968]
Step 3 of 7: 3-dehydroquinate dehydratase (EC 4.2.1.10). Genes: aroQ (SAMN04487752_1587, A0A1H0ZLD9)
  3-dehydroquinate = 3-dehydroshikimate + H2O [RHEA:21096]
Step 4 of 7: shikimate dehydrogenase (NADP(+)) (EC 1.1.1.25). Genes: aroE (SAMN04487752_1589, A0A1H0ZL90)
  shikimate + NADP(+) = 3-dehydroshikimate + NADPH + H(+) [RHEA:17737]
Step 5 of 7: shikimate kinase (EC 2.7.1.71). Genes: aroK (SAMN04487752_1588, A0A1H0ZLK6)
  shikimate + ATP = 3-phosphoshikimate + ADP + H(+) [RHEA:13121]
Step 6 of 7: 3-phosphoshikimate 1-carboxyvinyltransferase (EC 2.5.1.19). Genes: aroA (SAMN04487752_1593, A0A1H0ZMB5)
  3-phosphoshikimate + phosphoenolpyruvate = 5-O-(1-carboxyvinyl)-3-phosphoshikimate + phosphate [RHEA:21256]
Step 7 of 7: chorismate synthase (EC 4.2.3.5). Genes: aroC (SAMN04487752_1594, A0A1H0ZLW3)
  5-O-(1-carboxyvinyl)-3-phosphoshikimate = chorismate + phosphate [RHEA:21020]
